Pathway: Mismatch repair - Catenibacterium mitsuokai
KEGG pathway cmit03430
Organism: Catenibacterium mitsuokai (Prokaryotes > Bacteria > other Bacillota > Catenibacterium)
Genes are placed on KEGG's reference pathway by orthology. The organism may not use every step.
Class: Genetic Information Processing > Replication and repair

[Genes]
mutS (NQ499_09215): DNA mismatch repair protein MutS [K03555]
mutL (NQ499_09210): DNA mismatch repair endonuclease MutL [K03572]
NQ499_05160: ATP-dependent helicase [K03657; EC 5.6.2.4]
xseA (NQ499_07340): exodeoxyribonuclease VII large subunit [K03601; EC 3.1.11.6]
xseB (NQ499_07335): exodeoxyribonuclease VII small subunit [K03602; EC 3.1.11.6]
ssb (NQ499_00830): single-stranded DNA-binding protein [K03111]
dnaE (NQ499_09960): DNA polymerase III subunit alpha [K02337; EC 2.7.7.7]
NQ499_07505: PolC-type DNA polymerase III [K03763; EC 2.7.7.7]
dnaN (NQ499_00010): DNA polymerase III subunit beta [K02338; EC 2.7.7.7]
ligA (NQ499_05165): NAD-dependent DNA ligase LigA [K01972; EC 6.5.1.2]
